Tricarboxylic acid cycle in Agrilus planipennis

Class: Carbohydrate metabolism. Proteins placed by automatic annotation (unreviewed entries).

Sub-pathway: isocitrate from oxaloacetate
Step 1 of 2: citrate synthase (unknown stereospecificity) (EC 2.3.3.16); citrate (Si)-synthase (EC 2.3.3.1). Genes: LOC108737743 (A0A1W4WQY7)
  oxaloacetate + acetyl-CoA + H2O = citrate + CoA + H(+) [RHEA:16845]
Step 2 of 2: aconitate hydratase (EC 4.2.1.3). Genes: LOC108737703 (A0A1W4X0G9)
  citrate = D-threo-isocitrate [RHEA:10336]

Sub-pathway: succinate from succinyl-CoA (ligase route)
Step 1 of 1: succinate--CoA ligase (ADP-forming) (EC 6.2.1.5); succinate--CoA ligase (GDP-forming) (EC 6.2.1.4). Genes: LOC108733718 (A0A1W4W933), LOC108742736 (A0A1W4XMD1), LOC108745061 (A0A1W4XW05)
  succinate + ATP + CoA = succinyl-CoA + ADP + phosphate [RHEA:17661]
  GTP + succinate + CoA = succinyl-CoA + GDP + phosphate [RHEA:22120]
Step 1 of 1: succinate--CoA ligase (GDP-forming) (EC 6.2.1.4). Genes: LOC108739916 (A0A1W4XAU8)
  GTP + succinate + CoA = succinyl-CoA + GDP + phosphate [RHEA:22120]

Sub-pathway: fumarate from succinate (eukaryal route)
Step 1 of 1: succinate dehydrogenase (EC 1.3.5.1). Genes: LOC108733599 (A0A1W4W8F1), LOC108734889 (A0A1W4WNT7), LOC108737215 (A0A1W4WZE7), LOC108741949 (A0A1W4XIZ7)
  a quinone + succinate = fumarate + a quinol [RHEA:40523]

Not placed at a step:
Other members. Genes: LOC108733027 (A0A1W4WGG3), LOC108739700 (A0A1W4WZE9), LOC108739701 (A0A1W4XA63), LOC112904913 (A0A7F5R7I0), LOC112904915 (A0A7F5R7K1)
